MapMan bin: Cell cycle organisation > cytokinesis > preprophase microtubule organization > microtubule orientation regulator (CLASP)
Species: Punica granatum
Database: MapMan bin assignment (PLAZA 5.0)
Identifier: 13.4.1.4
Parent bin: Cell cycle organisation > cytokinesis > preprophase microtubule organization

Genes assigned to this bin (2):
- PGR044G2403
- PGR083G0457
